A KEGG organism pathway
Organism: Betta splendens (Siamese fighting fish) (Eukaryotes > Animals > Fishes > other Teleostei)
Derived from the reference map by orthology, which does not show that the pathway is active here.

Reactions:
  Morphine (BAN) => Morphine-3-glucuronide. Morphine + UDP-glucuronate <=> Morphine-3-glucuronide + UDP (R08262, EC 2.4.1.17). Catalysed by glucuronosyltransferase: ugt5g1 (114844066), 114844363, 114844364, 114845114, 114845622, 114847114, 114852093, 114852095, 114853744, 114861778, 114861779, 114862689, 114862692, 114862693, 114867122, 114869064, 114869065, 114869066, 114869067, 114869068.
  Morphine (BAN) => Morphine-6-glucuronide. Morphine + UDP-glucuronate <=> Morphine-6-glucuronide + UDP (R08263, EC 2.4.1.17). Catalysed by glucuronosyltransferase: ugt5g1, 114844363, 114844364, 114845114, 114845622, 114847114, 114852093, 114852095, 114853744, 114861778, 114861779, 114862689, 114862692, 114862693, 114867122, 114869064, 114869065, 114869066, 114869067, 114869068.
  Codeine (USP) => Codeine-6-glucuronide. UDP-glucuronate + Codeine <=> UDP + Codeine-6-glucuronide (R08261, EC 2.4.1.17). Catalysed by glucuronosyltransferase: ugt5g1, 114844363, 114844364, 114845114, 114845622, 114847114, 114852093, 114852095, 114853744, 114861778, 114861779, 114862689, 114862692, 114862693, 114867122, 114869064, 114869065, 114869066, 114869067, 114869068.
  Tamoxifen (INN) => Tamoxifen N-oxide. Tamoxifen + Oxygen + NADPH + H+ <=> Tamoxifen N-oxide + NADP+ + H2O (R08266, EC 1.14.13.8). Catalysed by dimethylaniline monooxygenase (N-oxide forming) / hypotaurine monooxygenase: 114853156, 114853158, 114854098, 114854671, 114854672, 114854673, 114854674.
  Aldophosphamide => 4-Glutathionyl cyclophosphamide. Aldophosphamide + Glutathione <=> 4-Glutathionyl cyclophosphamide + H2O (R08280, EC 2.5.1.18). Catalysed by glutathione S-transferase: gsta.1 (114841779), 114842190, mgst3a (114844053), mgst3b (114848191), gstt1b (114852066), 114859447, gstt2 (114861443), gstt1a (114861595), 114861877, 114865586, 114865874, 114865875; glutathione S-transferase kappa 1: 114842966, 114842967.
  Aldophosphamide => Alcophosphamide. Aldophosphamide + NADH + H+ <=> Alcophosphamide + NAD+ (R08281, EC 1.1.1.1). Catalysed by S-(hydroxymethyl)glutathione dehydrogenase / alcohol dehydrogenase: 114848175, 114848176, 114848345, 114864470.
  Aldophosphamide => Carboxyphosphamide. Aldophosphamide + NAD+ + H2O <=> Carboxyphosphamide + NADH + H+ (R08282, EC 1.2.1.5). Catalysed by aldehyde dehydrogenase (NAD(P)+): aldh3b1 (114859930), aldh3b4 (114862192).
  Aldophosphamide => Carboxyphosphamide. Aldophosphamide + NADP+ + H2O <=> Carboxyphosphamide + NADPH + H+ (R08283, EC 1.2.1.5). Catalysed by aldehyde dehydrogenase (NAD(P)+): aldh3b1, aldh3b4.
  2-Phenyl-1,3-propanediol monocarbamate => 3-Carbamoyl-2-phenylpropionaldehyde. 2-Phenyl-1,3-propanediol monocarbamate + NAD+ <=> 3-Carbamoyl-2-phenylpropionaldehyde + NADH + H+ (R08306, EC 1.1.1.1). Catalysed by S-(hydroxymethyl)glutathione dehydrogenase / alcohol dehydrogenase: 114848175, 114848176, 114848345, 114864470.
  3-Carbamoyl-2-phenylpropionaldehyde => 3-Carbamoyl-2-phenylpropionic acid. 3-Carbamoyl-2-phenylpropionaldehyde + NAD+ + H2O <=> 3-Carbamoyl-2-phenylpropionic acid + NADH + H+ (R08307, EC 1.2.1.5). Catalysed by aldehyde dehydrogenase (NAD(P)+): aldh3b1, aldh3b4.
  4-Hydroxy-5-phenyltetrahydro-1,3-oxazin-2-one => 5-Phenyl-1,3-oxazinane-2,4-dione. 4-Hydroxy-5-phenyltetrahydro-1,3-oxazin-2-one + NAD+ <=> 5-Phenyl-1,3-oxazinane-2,4-dione + NADH + H+ (R08310, EC 1.1.1.1). Catalysed by S-(hydroxymethyl)glutathione dehydrogenase / alcohol dehydrogenase: 114848175, 114848176, 114848345, 114864470.
  Didemethylcitalopram => Citalopram aldehyde. Didemethylcitalopram + H2O + Oxygen <=> Citalopram aldehyde + Ammonia + Hydrogen peroxide (R08348, EC 1.4.3.4). Catalysed by monoamine oxidase: maoa (114847384), si:ch211-127i16.2 (114866676).
  Citalopram aldehyde => Citalopram propionic acid. Citalopram aldehyde + H2O + Oxygen <=> Citalopram propionic acid + Hydrogen peroxide (R08349, EC 1.2.3.1). Catalysed by aldehyde oxidase: aox6 (114845600).
  Demethylcitalopram => Citalopram aldehyde. Demethylcitalopram + Oxygen + H2O <=> Citalopram aldehyde + Methylamine + Hydrogen peroxide (R08347, EC 1.4.3.4). Catalysed by monoamine oxidase: maoa, si:ch211-127i16.2.
  Citalopram (USP/INN) => Citalopram aldehyde. Citalopram + Oxygen + H2O <=> Citalopram aldehyde + Dimethylamine + Hydrogen peroxide (R08346, EC 1.4.3.4). Catalysed by monoamine oxidase: maoa, si:ch211-127i16.2.

The pathway described above: Drug metabolism - cytochrome P450 - Betta splendens (Siamese fighting fish)
KEGG pathway bspl00982
Class: Metabolism > Xenobiotics biodegradation and metabolism
